Methionine Metabolism in Niameybacter massiliensis Mt14
Subsystem of EMBL GEMs Niameybacter massiliensis Mt14, a genome-scale metabolic model of Niameybacter massiliensis Mt14. It holds 19 reactions and 11 genes.
The model file names no subsystems; reactions are grouped by the subsystem or pathway that their identifiers have in BiGG, VMH, KEGG or MetaCyc, so a group may be only a fragment of its pathway.

reaction | equation | compartment | EC | gene rule | PMID
Homoserine O trans acetylase | Acetyl-CoA + L-Homoserine ⇌ CoA + O Acetyl L homoserine | cytosol | 2.3.1.31 | WP_053984714.1 or WP_053984823.1 | -
O acetylhomoserine  thiol  lyase | Hydrogen sulfide + O Acetyl L homoserine → Acetate + H+ + L-Homocysteine | cytosol | 2.5.1.49 | WP_053984205.1 or WP_053984823.1 | -
Adenosylhomocysteinase | S-Adenosyl-L-homocysteine + H2O ⇌ Adenosine + L-Homocysteine | cytosol | 3.3.1.1 | - | -
Cystathionine beta synthase | L-Homocysteine + L-Serine → L-Cystathionine + H2O | cytosol | 4.2.1.22 | - | -
Cystathionine g lyase | L-Cystathionine + H2O → 2-Oxobutanoate + L-Cysteine + Ammonium | cytosol | 4.4.1.1 | - | -
O-succinylhomoserine lyase (L-cysteine) | L-Cysteine + O-Succinyl-L-homoserine → L-Cystathionine + H+ + Succinate | cytosol | 2.5.1.48 | WP_053984823.1 | -
Cystathionine b-lyase | L-Cystathionine + H2O → L-Homocysteine + Ammonium + Pyruvate | cytosol | 4.4.1.8 | WP_053985102.1 | -
Methionine synthase | 5-Methyltetrahydrofolate + L-Homocysteine → H+ + L-Methionine + 5,6,7,8-Tetrahydrofolate | cytosol | 2.1.1.13 | WP_053983163.1 or WP_053983361.1 | -
Methionine adenosyltransferase | ATP + H2O + L-Methionine → S-Adenosyl-L-methionine + Phosphate + Diphosphate | cytosol | 2.5.1.6 | WP_053983191.1 | -
Cytosine 5 methyltransferase | S-Adenosyl-L-methionine + Cytosine ⇌ S-Adenosyl-L-homocysteine + H+ + 5-Methylcytosine | cytosol | 2.1.1.37 | - | -
S-adenosylhomocysteine nucleosidase | S-Adenosyl-L-homocysteine + H2O → Adenine + S-Ribosyl-L-homocysteine | cytosol | 3.2.2.9 | WP_053986379.1 or WP_082238519.1 | -
S-ribosylhomocysteine cleavage enzyme | S-Ribosyl-L-homocysteine → 4,5-dihydroxy-2,3-pentanedione + L-Homocysteine | cytosol | 4.4.1.21 | WP_053984766.1 | -
4,5-dihydroxy-2,3-pentanedione cyclization (spontaneous) | 4,5-dihydroxy-2,3-pentanedione → H2O + 4-hydroxy-5-methyl-3(2H)-furanone | cytosol | - | none (spontaneous) | -
Methionine oxidation (spontaneous) | Hydrogen peroxide + L-Methionine → H2O + L-Methionine Sulfoxide | cytosol | - | none (spontaneous) | -
L-methionine-S-oxide reductase | L-Methionine Sulfoxide + Reduced thioredoxin → H2O + L-Methionine + Oxidized thioredoxin | cytosol | 1.8.4.14 | WP_053984186.1 | -
Methionine oxidation 2 (spontaneous) | Hydrogen peroxide + L-Methionine → H2O + L-methionine-R-sulfoxide | cytosol | - | none (spontaneous) | -
L-methionine-R-sulfoxide reductase | L-methionine-R-sulfoxide + Reduced thioredoxin → H2O + L-Methionine + Oxidized thioredoxin | cytosol | 1.8.4.14 | WP_053984186.1 | -
Homoserine O-succinyltransferase | L-Homoserine + Succinyl-CoA → CoA + O-Succinyl-L-homoserine | cytosol | 2.3.1.46 | WP_053984714.1 | -
O-succinylhomoserine lyase (H2S) | Hydrogen sulfide + O-Succinyl-L-homoserine → H+ + L-Homocysteine + Succinate | cytosol | 2.5.1.48 | WP_053984823.1 | -